Lipid metabolism > fatty acid biosynthesis > plastidial fatty acid synthase (ptFAS) system
Eragrostis curvula, MapMan bin assignment (PLAZA 5.0)

Identifier: 5.1.4
Parent bin: Lipid metabolism > fatty acid biosynthesis
Child terms with annotated genes: Lipid metabolism > fatty acid biosynthesis > plastidial fatty acid synthase (ptFAS) system > acyl carrier protein (ptACP) (7); Lipid metabolism > fatty acid biosynthesis > plastidial fatty acid synthase (ptFAS) system > ketoacyl-ACP synthase (ptKAS) activities (6); Lipid metabolism > fatty acid biosynthesis > plastidial fatty acid synthase (ptFAS) system > hydroxyacyl-ACP dehydratase (ptHD) (3); Lipid metabolism > fatty acid biosynthesis > plastidial fatty acid synthase (ptFAS) system > ketoacyl-ACP reductase (KAR) (3); Lipid metabolism > fatty acid biosynthesis > plastidial fatty acid synthase (ptFAS) system > enoyl-ACP reductase (ER) (4); Lipid metabolism > fatty acid biosynthesis > plastidial fatty acid synthase (ptFAS) system > elongation of exogenous fatty acid chains (3); Lipid metabolism > fatty acid biosynthesis > plastidial fatty acid synthase (ptFAS) system > termination of fatty acid chains (6)

Lipid metabolism > fatty acid biosynthesis > plastidial fatty acid synthase (ptFAS) system > acyl carrier protein (ptACP) (7):
EJB05_27725, EJB05_01323, EJB05_47723, EJB05_47772, EJB05_03672, EJB05_03668, EJB05_43714

Lipid metabolism > fatty acid biosynthesis > plastidial fatty acid synthase (ptFAS) system > ketoacyl-ACP synthase (ptKAS) activities (6):
EJB05_11258, EJB05_37754, EJB05_37755, EJB05_39866, EJB05_45833, EJB05_54121

Lipid metabolism > fatty acid biosynthesis > plastidial fatty acid synthase (ptFAS) system > hydroxyacyl-ACP dehydratase (ptHD) (3):
EJB05_09781, EJB05_35681, EJB05_35726

Lipid metabolism > fatty acid biosynthesis > plastidial fatty acid synthase (ptFAS) system > ketoacyl-ACP reductase (KAR) (3):
EJB05_03263 EJB05_21587 EJB05_37297

Lipid metabolism > fatty acid biosynthesis > plastidial fatty acid synthase (ptFAS) system > enoyl-ACP reductase (ER) (4):
EJB05_06387, EJB05_51129, EJB05_49848, EJB05_44661

Lipid metabolism > fatty acid biosynthesis > plastidial fatty acid synthase (ptFAS) system > elongation of exogenous fatty acid chains (3):
EJB05_03531, EJB05_03557, EJB05_03558

Lipid metabolism > fatty acid biosynthesis > plastidial fatty acid synthase (ptFAS) system > termination of fatty acid chains (6):
EJB05_26081, EJB05_29921, EJB05_41443, EJB05_42237, EJB05_46343, EJB05_57112
